Arabinogalactan biosynthesis - Mycobacterium - Plantibacter sp. PA-3-X8
KEGG pathway plap00572
Organism: Plantibacter sp. PA-3-X8 (Prokaryotes > Bacteria > Actinomycetota > Plantibacter)
The steps and any description are KEGG's general ones. This genome's genes are matched to them by orthology.
Only part of this genome's gene assignments is listed here.
Class: Metabolism > Glycan biosynthesis and metabolism

Just like lipoarabinomannan (map00571), arabinogalactan (AG) is a major heteropolysaccharide found on the mycobacterium cell wall. AG consists of a linear galactan chain of galactofuranosyl (Galf) residues covalently connected to peptidoglycan (PG), with branches of three similar arabinan chains comprising arabinofuranosyl (Araf) residues. The non-reducing ends of arabinans are often covalently attached to the long fatty acids of mycolic acids. Thus, the covalently linked network of PG and mycolylated AG, termed the mycolyl-arabinogalactan-peptidoglycan (mAGP) complex, forms an exceptionally robust cell wall and provides a permeability barrier to antibiotics.

Reactions
* Decaprenol phosphate + UDP-N-acetyl-D-glucosamine => GlcNAc-pyrophosphoryldecaprenol. UDP-N-acetyl-D-glucosamine + Decaprenol phosphate <=> UMP + GlcNAc-pyrophosphoryldecaprenol (R12075, EC 2.7.8.35). Catalysed by UDP-GlcNAc:undecaprenyl-phosphate/decaprenyl-phosphate GlcNAc-1-phosphate transferase: EAO79_16130.
